1296.67 (emmamglass/ProbioticsAndWomensHealth): Glutathione metabolism
Organism: Mammaliicoccus sciuri
5 reactions and 5 genes.
The model file names no subsystems; reactions are grouped by the subsystem or pathway that their identifiers have in BiGG, VMH, KEGG or MetaCyc, so a group may be only a fragment of its pathway.
The model names genes by KEGG entries, such as sscu:CEP64_04830. These are probably homologs, not this organism's own genes.

- NADP + Isocitrate => NADPH + CO2 + 2-Oxoglutarate in the cytosol. Isocitrate Dehydrogenase (Nadp+) (EC 1.1.1.42), encoded by sscu:CEP64_04830.
- R-S-Cysteinylglycine + H2O <=> R-S-Alanine + Glycine in the cytosol. Cytosol Aminopeptidase (EC 3.4.11.1, 3.4.11.2, 3.4.11.23), encoded by sscu:CEP64_08975.
- Cys-Gly + H2O <=> Glycine + L-Cysteine in the cytosol. L-cysteinylglycine dipeptidase (EC 3.4.11.1, 3.4.11.2, 3.4.11.23), encoded by sscu:CEP64_08975.
- Oxidized glutathione + NADPH + H+ <=> NADP + 2 GSH in the cytosol. Glutathione Reductase (Nadph) (EC 1.6.4.2, 1.8.1.7), encoded by sscu:CEP64_13605 or llm:llmg_2331.
- H2O2 + 2 GSH => 2 H2O + Oxidized glutathione in the cytosol. GLUTATHIONE PEROXIDASE 6 (EC 1.11.1.9), encoded by sscu:CEP64_06820.